A KEGG organism pathway
Organism: Serratia entomophila (Prokaryotes > Bacteria > Enterobacteria > Serratia)
Derived from the reference map by orthology, which does not show that the pathway is active here.
Only part of this genome's gene assignments is listed here.

Reactions
- O-1-Alk-1-enyl-2-acyl-sn-glycero-3-phosphoethanolamine => 1-(1-Alkenyl)-sn-glycero-3-phosphoethanolamine. O-1-Alk-1-enyl-2-acyl-sn-glycero-3-phosphoethanolamine + H2O <=> 1-(1-Alkenyl)-sn-glycero-3-phosphoethanolamine + Carboxylate (R07379, EC 3.1.1.4). Catalysed by phospholipase A1/A2: pldA (KHA73_22360).
- 1-Radyl-2-acyl-sn-glycero-3-phosphocholine => 1-Organyl-2-lyso-sn-glycero-3-phosphocholine. 1-Radyl-2-acyl-sn-glycero-3-phosphocholine + H2O <=> 1-Organyl-2-lyso-sn-glycero-3-phosphocholine + Carboxylate (R07387, EC 3.1.1.4). Catalysed by phospholipase A1/A2: pldA.

This pathway is Ether lipid metabolism - Serratia entomophila.
KEGG pathway senp00565
Class: Metabolism > Lipid metabolism
